Solute transport > carrier-mediated transport > CDF superfamily > CaCA family
Spirodela polyrhiza, MapMan bin assignment (PLAZA 5.0)

Identifier: 24.2.9.1
Parent bin: Solute transport > carrier-mediated transport > CDF superfamily
Child terms with annotated genes: Solute transport > carrier-mediated transport > CDF superfamily > CaCA family > cation antiporter (CAX) (5); Solute transport > carrier-mediated transport > CDF superfamily > CaCA family > cation:calcium cation exchanger (CCX) (4); Solute transport > carrier-mediated transport > CDF superfamily > CaCA family > cation exchanger (NCL/EF-CAX) (1)

Solute transport > carrier-mediated transport > CDF superfamily > CaCA family > cation antiporter (CAX) (5):
Spipo0G0036600, Spipo0G0056200, Spipo23G0001800, Spipo2G0064700, Spipo5G0000400

Solute transport > carrier-mediated transport > CDF superfamily > CaCA family > cation:calcium cation exchanger (CCX) (4):
- Spipo20G0009700
- Spipo21G0000900
- Spipo6G0039900
- Spipo9G0006000

Solute transport > carrier-mediated transport > CDF superfamily > CaCA family > cation exchanger (NCL/EF-CAX) (1):
- Spipo26G0021300
